UDP-alpha-D-glucuronate biosynthesis in Streptomyces avermitilis MA-4680 = NBRC 14893

Class: Nucleotide-sugar biosynthesis. Proteins placed by automatic annotation (unreviewed entries).

Sub-pathway: UDP-alpha-D-glucuronate from UDP-alpha-D-glucose
Step 1 of 1: UDP-glucose 6-dehydrogenase (EC 1.1.1.22). Genes: udgA (SAVERM_5025, Q82DF7)
  UDP-alpha-D-glucose + 2 NAD(+) + H2O = UDP-alpha-D-glucuronate + 2 NADH + 3 H(+) [RHEA:23596]
